One subsystem of 16bestgem Desmarestia herbacea MALE, a genome-scale metabolic model of Desmarestia herbacea: 6 reactions and 21 genes.

1. (S)-Malate hydro-lyase
   (S)-malate <=> fumarate + H2O  (cytosol)
   Genes: (D_herbacea_M_contig539_12458_1) or (D_herbacea_M_contig15_2860_1) or (D_herbacea_M_contig10_309_1) or (D_herbacea_M_contig66_13798_1)

2. RXN-14971
   an electron-transfer quinone + succinate <=> an electron-transfer quinol + fumarate  (cytosol)
   Genes: (D_herbacea_M_contig33_8841_1) or (D_herbacea_M_contig493_11679_1) or (D_herbacea_M_contig542_12575_1) or (D_herbacea_M_contig470_11448_1) or (D_herbacea_M_contig20_5181_1)

3. IDH (ambiguous)
   D-threo-isocitrate + NADP+ <=> 2-oxoglutarate + CO2 + NADPH  (cytosol)
   Genes: D_herbacea_M_contig2_4988_1

4. (S)-malate:NAD+ oxidoreductase
   (S)-malate + NAD+ <=> oxaloacetate + NADH + H+  (cytosol)
   Genes: (D_herbacea_M_contig125_1730_1) or (D_herbacea_M_contig84_15319_1) or (D_herbacea_M_contig452_11111_1) or (D_herbacea_M_contig452_11111_1 and D_herbacea_M_contig84_15319_1) or (D_herbacea_M_contig405_10352_1) or (D_herbacea_M_contig82_15181_1) or (D_herbacea_M_contig594_13166_1)

5. Citrate oxaloacetate-lyase ((pro-3S)-CH2COO- -> acetyl-CoA)
   acetyl-CoA + H2O + oxaloacetate => citrate + CoA + H+  (cytosol)
   Genes: (D_herbacea_M_contig6_13239_1) or (D_herbacea_M_contig400_10310_1)

6. Succinate:CoA ligase (ADP-forming)
   succinate + CoA + ATP <=> succinyl-CoA + ADP + phosphate  (cytosol)
   Genes: (D_herbacea_M_contig134_2187_1) or (D_herbacea_M_contig424_10675_1) or (D_herbacea_M_contig2_5046_1)

Subsystem: TCA cycle V (2-oxoglutarate synthase)